# Thiamine metabolism - Blautia luti
KEGG pathway blui00730
Organism: Blautia luti (Prokaryotes > Bacteria > Clostridia > Blautia)
Projected from a reference pathway through KEGG orthologs, so not all of it need apply to this organism.
Only part of this genome's gene assignments is listed here.
Class: Metabolism > Metabolism of cofactors and vitamins

Thiamine salvage pathway, HMP/HET => TMP (module M00899, complete in this genome):
1. 5-(2-Hydroxyethyl)-4-methylthiazole => 4-Methyl-5-(2-phosphooxyethyl)thiazole. ATP + 5-(2-Hydroxyethyl)-4-methylthiazole <=> ADP + 4-Methyl-5-(2-phosphooxyethyl)thiazole (R04448, EC 2.7.1.50). Catalysed by hydroxyethylthiazole kinase: thiM (Blut17040_33010).
2. New starting compound: 4-Amino-5-hydroxymethyl-2-methylpyrimidine => 4-Amino-2-methyl-5-(phosphooxymethyl)pyrimidine. ATP + 4-Amino-5-hydroxymethyl-2-methylpyrimidine <=> ADP + 4-Amino-2-methyl-5-(phosphooxymethyl)pyrimidine (R03471, EC 2.7.1.49). Catalysed by hydroxymethylpyrimidine/phosphomethylpyrimidine kinase: thiD (Blut17040_06030).
3. 4-Amino-2-methyl-5-(phosphooxymethyl)pyrimidine => 4-Amino-5-hydroxymethyl-2-methylpyrimidine diphosphate. ATP + 4-Amino-2-methyl-5-(phosphooxymethyl)pyrimidine <=> ADP + 4-Amino-5-hydroxymethyl-2-methylpyrimidine diphosphate (R04509, EC 2.7.4.7). Catalysed by hydroxymethylpyrimidine/phosphomethylpyrimidine kinase: thiD.
4. 4-Amino-5-hydroxymethyl-2-methylpyrimidine diphosphate + 4-Methyl-5-(2-phosphooxyethyl)thiazole => Thiamin monophosphate. 4-Amino-5-hydroxymethyl-2-methylpyrimidine diphosphate + 4-Methyl-5-(2-phosphooxyethyl)thiazole <=> Diphosphate + Thiamin monophosphate (R03223, EC 2.5.1.3). Catalysed by thiamine-phosphate pyrophosphorylase: Blut17040_26410, thiE (Blut17040_33170).

Thiamine biosynthesis, prokaryotes, AIR (+ DXP/tyrosine) => TMP/TPP (module M00127, partly present):
1. Sulfur-carrier protein => Adenylyl-[sulfur-carrier protein]. Sulfur-carrier protein + ATP <=> Adenylyl-[sulfur-carrier protein] + Diphosphate (R07459, EC 2.7.7.73). Catalysed by sulfur carrier protein ThiS adenylyltransferase: thiF (Blut17040_26440).
2. Adenylyl-[sulfur-carrier protein] => Thiocarboxy-[sulfur-carrier protein]. [Enzyme]-S-sulfanylcysteine + Adenylyl-[sulfur-carrier protein] + Reduced acceptor <=> AMP + Thiocarboxy-[sulfur-carrier protein] + [Enzyme]-cysteine + Acceptor (R07461, EC 2.8.1.4). Catalysed by tRNA uracil 4-sulfurtransferase: thiI (Blut17040_24380).
3. New starting compound: L-Tyrosine => Iminoglycine. L-Tyrosine + S-Adenosyl-L-methionine + Reduced acceptor <=> Iminoglycine + 4-Cresol + 5'-Deoxyadenosine + L-Methionine + Acceptor (R10246, EC 4.1.99.19). Catalysed by 2-iminoacetate synthase: thiH (Blut17040_26420).
4. 1-Deoxy-D-xylulose 5-phosphate + Iminoglycine + Thiocarboxy-[sulfur-carrier protein] => 2-[(2R,5Z)-2-Carboxy-4-methylthiazol-5(2H)-ylidene]ethyl phosphate. 1-Deoxy-D-xylulose 5-phosphate + Iminoglycine + Thiocarboxy-[sulfur-carrier protein] <=> 2-[(2R,5Z)-2-Carboxy-4-methylthiazol-5(2H)-ylidene]ethyl phosphate + Sulfur-carrier protein + 2 H2O (R10247, EC 2.8.1.10). Catalysed by thiazole synthase: Blut17040_26430.
5. 2-[(2R,5Z)-2-Carboxy-4-methylthiazol-5(2H)-ylidene]ethyl phosphate => 2-(2-Carboxy-4-methylthiazol-5-yl)ethyl phosphate. Reaction R09977.
6. New starting compound: Aminoimidazole ribotide => 4-Amino-2-methyl-5-(phosphooxymethyl)pyrimidine. Aminoimidazole ribotide + S-Adenosyl-L-methionine <=> 4-Amino-2-methyl-5-(phosphooxymethyl)pyrimidine + 5'-Deoxyadenosine + L-Methionine + Formate + CO (R03472, EC 4.1.99.17). Catalysed by phosphomethylpyrimidine synthase: thiC (Blut17040_01960).
7. 4-Amino-2-methyl-5-(phosphooxymethyl)pyrimidine => 4-Amino-5-hydroxymethyl-2-methylpyrimidine diphosphate. Reaction R04509 (thiD), as in step 3 of module M00899.
8. 4-Amino-5-hydroxymethyl-2-methylpyrimidine diphosphate + 2-(2-Carboxy-4-methylthiazol-5-yl)ethyl phosphate => Thiamin monophosphate. 4-Amino-5-hydroxymethyl-2-methylpyrimidine diphosphate + 2-(2-Carboxy-4-methylthiazol-5-yl)ethyl phosphate <=> Thiamin monophosphate + Diphosphate + CO2 (R10712, EC 2.5.1.3). Catalysed by thiamine-phosphate pyrophosphorylase: Blut17040_26410, thiE.
9. Thiamin monophosphate => Thiamin diphosphate. Reaction R00617.

Further reactions:
* Thiamin monophosphate => Thiamine. Thiamin monophosphate + H2O <=> Thiamine + Orthophosphate (R02135, EC 3.1.3.100). Catalysed by ribosome biogenesis GTPase / thiamine phosphate phosphatase: rsgA (Blut17040_27760).
* Thiamine => Thiamin diphosphate. ATP + Thiamine <=> AMP + Thiamin diphosphate (R00619, EC 2.7.6.2). Catalysed by thiamine pyrophosphokinase: Blut17040_27740.
* Thiamin diphosphate => Thiamin monophosphate. Thiamin diphosphate + H2O <=> Thiamin monophosphate + Orthophosphate (R00615, EC 3.6.1.-). Catalysed by ribosome biogenesis GTPase / thiamine phosphate phosphatase: rsgA.
* Thiamin diphosphate => Thiamin triphosphate. Thiamin diphosphate + ADP <=> Thiamin triphosphate + AMP (R11319, EC 2.7.4.3). Catalysed by adenylate kinase: Blut17040_25360.
* D-Glyceraldehyde 3-phosphate + Pyruvate => 1-Deoxy-D-xylulose 5-phosphate. Pyruvate + D-Glyceraldehyde 3-phosphate <=> 1-Deoxy-D-xylulose 5-phosphate + CO2 (R05636, EC 2.2.1.7). Catalysed by 1-deoxy-D-xylulose-5-phosphate synthase: dxs (Blut17040_23640).
* [Enzyme]-cysteine + L-Cysteine => [Enzyme]-S-sulfanylcysteine. [Enzyme]-cysteine + L-Cysteine <=> [Enzyme]-S-sulfanylcysteine + L-Alanine (R07460, EC 2.8.1.7). Catalysed by cysteine desulfurase: nifS (Blut17040_23470), Blut17040_24390.

Modules complete in this genome:
* Thiamine salvage pathway, HMP/HET => TMP (M00899)
